AGORA2 Intestinibacter bartlettii ERR1022395, a genome-scale metabolic model of Intestinibacter bartlettii ERR1022395: subsystems with one or two reactions
Reactions are grouped by the subsystem they have in other AGORA2 strains.

Fatty acid oxidation
- acyl carrier protein + Acetyl-CoA ⇌ Acetyl-ACP + CoA in the cytoplasm. Acetyl Coenzyme A Acp Transacylase (EC 2.3.1.38), encoded by ERR1022395.contigs.RAST.CDS.1140 and ERR1022395.contigs.RAST.CDS.1145.
- acyl carrier protein + Malonyl-CoA ⇌ CoA + Malonyl-[acyl-carrier protein] in the cytoplasm. Malonyl Coenzyme A-Acp Transacylase (EC 2.3.1.85), encoded by ERR1022395.contigs.RAST.CDS.1142.

Biotin metabolism
- Holocarboxylase (biotin covalent bound to Lys residue of apoC) + ATP + Bicarbonate → ADP + Carboxybiotin-carboxyl-carrier protein + H+ + phosphate in the cytoplasm. biotin-carboxyl-carrier-protein:carbon-dioxide ligase (ADP-forming), encoded by ERR1022395.contigs.RAST.CDS.688 and ERR1022395.contigs.RAST.CDS.1139 and ERR1022395.contigs.RAST.CDS.1137 and unknown gene.

tRNA Charging
- L-Glutamyl-tRNA(Glu) + H+ + NADPH → L-Glutamate 1-semialdehyde + NADP+ + tRNA (Glu) in the cytoplasm. glutamyl-tRNA reductase (EC 1.2.1.70), encoded by ERR1022395.contigs.RAST.CDS.135.
- ATP + L-glutamate + tRNA (Glu) → AMP + L-Glutamyl-tRNA(Glu) + Diphosphate in the cytoplasm. Glutamyl-tRNA synthetase (EC 6.1.1.17), encoded by ERR1022395.contigs.RAST.CDS.648.

Tetrahydrobiopterin metabolism
- GTP + H2O → 7,8-dihydroneopterin 3-triphosphate(4-) + Formate + H+ in the cytoplasm. GTP Cyclohydrolase I (EC 3.5.4.16), encoded by ERR1022395.contigs.RAST.CDS.1037.

Miscellaneous
- CO2 + H2O ⇌ H+ + Bicarbonate in the cytoplasm. Carboxylic Acid Dissociation (EC 4.2.1.1), encoded by ERR1022395.contigs.RAST.CDS.245.

Nitrogen metabolism
- NADH + 2 Nitric oxide + 2 O2 → H+ + NAD+ + 2 Nitrate in the cytoplasm. nitric oxide dioxygenase (EC 1.14.12.17), encoded by ERR1022395.contigs.RAST.CDS.1320.
- NADPH + 2 Nitric oxide + 2 O2 → H+ + NADP+ + 2 Nitrate in the cytoplasm. nitric oxide dioxygenase (EC 1.14.12.17), encoded by ERR1022395.contigs.RAST.CDS.1320.

Naphthalene degradation
- 2-Methylnaphthalene + Fumarate → Naphthyl-2-methyl-succinic acid in the cytoplasm. Spore photoproduct lyase (EC 4.1.99.-), encoded by ERR1022395.contigs.RAST.CDS.1232.

Oxidative phosphorylation
- H2O + Diphosphate → H+ + 2 phosphate in the cytoplasm. Inorganic Diphosphatase (EC 3.6.1.1), encoded by ERR1022395.contigs.RAST.CDS.186.

Plant polysaccharide degradation
- H2O + Raffinose → D-Fructose + Melibiose in the cytoplasm. raffinose hydrolyzing enzyme (EC 3.2.1.26), encoded by ERR1022395.contigs.RAST.CDS.1045 or ERR1022395.contigs.RAST.CDS.377.

Lipoate metabolism
- ATP + Lipoate ⇌ lipoyl-AMP(1-) + Diphosphate in the cytoplasm. RE1944 (EC 2.3.1.65), encoded by ERR1022395.contigs.RAST.CDS.737.

Biosynthesis of siderophore group nonribosomal peptides
- Isochorismate → Pyruvate + Salicylic acid, o-Hydroxybenzoic acid in the cytoplasm. Isochorismate pyruvate-lyase (salicylate-forming) (EC 4.1.99.-), encoded by ERR1022395.contigs.RAST.CDS.1232.

Selenoamino acid metabolism
- ATP + H2O + Selenide → AMP + phosphate + Selenophosphate in the cytoplasm. Selenophosphate Synthase (EC 2.7.9.3), encoded by ERR1022395.contigs.RAST.CDS.267.

ROS detoxification
- 2 H+ + 2 superoxide → Hydrogen peroxide + O2 in the cytoplasm. Superoxide Dismutase (EC 1.15.1.1), encoded by ERR1022395.contigs.RAST.CDS.1671.
- Hydrogen peroxide + Reduced thioredoxin → 2 H2O + Oxidized thioredoxin in the cytoplasm. hydrogen peroxide reductase (thioredoxin) (EC 1.11.1.7), encoded by ERR1022395.contigs.RAST.CDS.729 or ERR1022395.contigs.RAST.CDS.2339.

Sulfur metabolism
- H+ + NADPH + Oxidized thioredoxin ⇌ NADP+ + Reduced thioredoxin in the cytoplasm. Thioredoxin reductase (EC 1.8.1.9), encoded by ERR1022395.contigs.RAST.CDS.728 or ERR1022395.contigs.RAST.CDS.2340 or ERR1022395.contigs.RAST.CDS.2374.